A KEGG organism pathway
Organism: Borrelia maritima (Prokaryotes > Bacteria > Spirochaetota > Borreliella)
Derived from the reference map by orthology, which does not show that the pathway is active here.
Only part of this genome's gene assignments is listed here.

Reaction sequence 1 (genes listed for only part of it)
Step 1: D-Ribulose 5-phosphate + Formaldehyde => D-arabino-Hex-3-ulose 6-phosphate. Reaction R05338.
Step 2: D-arabino-Hex-3-ulose 6-phosphate => D-Fructose 6-phosphate. Reaction R05339.
Step 3: D-Fructose 6-phosphate => D-Fructose 1,6-bisphosphate. ATP + D-Fructose 6-phosphate <=> ADP + D-Fructose 1,6-bisphosphate (R00756, EC 2.7.1.11). Catalysed by 6-phosphofructokinase 1: DB723_03665.
Step 4: D-Fructose 1,6-bisphosphate <=> D-Glyceraldehyde 3-phosphate. D-Fructose 1,6-bisphosphate <=> Glycerone phosphate + D-Glyceraldehyde 3-phosphate (R01068, EC 4.1.2.13). Catalysed by fructose-bisphosphate aldolase, class II: fbaA (DB723_02205).

Further reactions
  Glycine => L-Serine. 5,10-Methylenetetrahydrofolate + Glycine + H2O <=> Tetrahydrofolate + L-Serine (R00945, EC 2.1.2.1). Catalysed by glycine hydroxymethyltransferase: DB723_02995.
  2-Phospho-D-glycerate <=> Phosphoenolpyruvate. 2-Phospho-D-glycerate <=> Phosphoenolpyruvate + H2O (R00658, EC 4.2.1.11). Catalysed by enolase 1/2/3: eno (DB723_01650).
  Acetate <=> Acetyl phosphate. ATP + Acetate <=> ADP + Acetyl phosphate (R00315, EC 2.7.2.1). Catalysed by acetate kinase: DB723_03125.
  Acetyl phosphate <=> Acetyl-CoA. Acetyl-CoA + Orthophosphate <=> CoA + Acetyl phosphate (R00230, EC 2.3.1.8). Catalysed by phosphate acetyltransferase: pta (DB723_02935).
  L-Serine => 5,10-Methylenetetrahydromethanopterin. L-Serine + 5,6,7,8-Tetrahydromethanopterin <=> 5,10-Methylenetetrahydromethanopterin + Glycine + H2O (R09099, EC 2.1.2.1). Catalysed by glycine hydroxymethyltransferase: DB723_02995.
  2-Phospho-D-glycerate <=> 3-Phospho-D-glycerate (R01518, EC 5.4.2.11). Catalysed by 2,3-bisphosphoglycerate-dependent phosphoglycerate mutase: gpmA (DB723_03315).

This pathway is Methane metabolism - Borrelia maritima.
KEGG pathway bmat00680
Class: Metabolism > Energy metabolism
